Lipoprotein biosynthesis (N-acyl transfer) in Syntrophotalea acetylenica

Class: Protein modification. Proteins placed by automatic annotation (unreviewed entries).

Member: apolipoprotein N-acyltransferase (EC 2.3.1.269). Genes: lnt (A7E75_00465, A0A1L3GCJ7)
  N-terminal S-1,2-diacyl-sn-glyceryl-L-cysteinyl-[lipoprotein] + a glycerophospholipid = N-acyl-S-1,2-diacyl-sn-glyceryl-L-cysteinyl-[lipoprotein] + a 2-acyl-sn-glycero-3-phospholipid + H(+) [RHEA:48228]
